IMP biosynthesis via de novo pathway in Streptomyces broussonetiae

Class: Purine metabolism. Proteins placed by automatic annotation (unreviewed entries).

Sub-pathway: IMP from 5-formamido-1-(5-phospho-D-ribosyl)imidazole-4-carboxamide
Step 1 of 1: IMP cyclohydrolase (EC 3.5.4.10); phosphoribosylaminoimidazolecarboxamide formyltransferase (EC 2.1.2.3). Genes: purH (GQF42_26655, A0A6I6MZT6)
  IMP + H2O = 5-formamido-1-(5-phospho-D-ribosyl)imidazole-4-carboxamide [RHEA:18445]
  (6R)-10-formyltetrahydrofolate + 5-amino-1-(5-phospho-beta-D-ribosyl)imidazole-4-carboxamide = 5-formamido-1-(5-phospho-D-ribosyl)imidazole-4-carboxamide + (6S)-5,6,7,8-tetrahydrofolate [RHEA:22192]

Sub-pathway: N(1)-(5-phospho-D-ribosyl)glycinamide from 5-phospho-alpha-D-ribose 1-diphosphate
Step 1 of 2: amidophosphoribosyltransferase (EC 2.4.2.14). Genes: purF (GQF42_22015, A0A6I6N271)
  5-phospho-beta-D-ribosylamine + L-glutamate + diphosphate = 5-phospho-alpha-D-ribose 1-diphosphate + L-glutamine + H2O [RHEA:14905]
Step 2 of 2: phosphoribosylamine--glycine ligase (EC 6.3.4.13). Genes: purD (GQF42_22105, A0A6I6NBF4)
  5-phospho-beta-D-ribosylamine + glycine + ATP = N(1)-(5-phospho-beta-D-ribosyl)glycinamide + ADP + phosphate + H(+) [RHEA:17453]

Sub-pathway: N(2)-formyl-N(1)-(5-phospho-D-ribosyl)glycinamide from N(1)-(5-phospho-D-ribosyl)glycinamide (10-formyl THF route)
Step 1 of 1: phosphoribosylglycinamide formyltransferase 1 (EC 2.1.2.2). Genes: purN (GQF42_26650, A0A6I6NE66)
  N(1)-(5-phospho-beta-D-ribosyl)glycinamide + (6R)-10-formyltetrahydrofolate = N(2)-formyl-N(1)-(5-phospho-beta-D-ribosyl)glycinamide + (6S)-5,6,7,8-tetrahydrofolate + H(+) [RHEA:15053]

Sub-pathway: 5-amino-1-(5-phospho-D-ribosyl)imidazole from N(2)-formyl-N(1)-(5-phospho-D-ribosyl)glycinamide
Step 1 of 2: phosphoribosylformylglycinamidine synthase (EC 6.3.5.3). Genes: purL (GQF42_22030, A0A6I6N9L4), purS (GQF42_22040, A0A6I6NBU2)
  N(2)-formyl-N(1)-(5-phospho-beta-D-ribosyl)glycinamide + L-glutamine + ATP + H2O = 2-formamido-N(1)-(5-O-phospho-beta-D-ribosyl)acetamidine + L-glutamate + ADP + phosphate + H(+) [RHEA:17129]
Step 1 of 2: phosphoribosylformylglycinamidine synthase (EC 6.3.5.3); glutaminase (EC 3.5.1.2). Genes: purQ (GQF42_22035, A0A6I6NBE3)
  N(2)-formyl-N(1)-(5-phospho-beta-D-ribosyl)glycinamide + L-glutamine + ATP + H2O = 2-formamido-N(1)-(5-O-phospho-beta-D-ribosyl)acetamidine + L-glutamate + ADP + phosphate + H(+) [RHEA:17129]
  L-glutamine + H2O = L-glutamate + NH4(+) [RHEA:15889]
Step 2 of 2: phosphoribosylformylglycinamidine cyclo-ligase (EC 6.3.3.1). Genes: purM (GQF42_22010, A0A6I6N5B5)
  2-formamido-N(1)-(5-O-phospho-beta-D-ribosyl)acetamidine + ATP = 5-amino-1-(5-phospho-beta-D-ribosyl)imidazole + ADP + phosphate + H(+) [RHEA:23032]

Sub-pathway: 5-amino-1-(5-phospho-D-ribosyl)imidazole-4-carboxylate from 5-amino-1-(5-phospho-D-ribosyl)imidazole (N5-CAIR route)
Step 1 of 2: 5-(carboxyamino)imidazole ribonucleotide synthase (EC 6.3.4.18). Genes: purK (GQF42_18940, A0A6I6NA12)
  5-amino-1-(5-phospho-beta-D-ribosyl)imidazole + hydrogencarbonate + ATP = 5-carboxyamino-1-(5-phospho-D-ribosyl)imidazole + ADP + phosphate + 2 H(+) [RHEA:19317]
Step 2 of 2: 5-(carboxyamino)imidazole ribonucleotide mutase (EC 5.4.99.18). Genes: purE (GQF42_18935, A0A6I6N9S8)
  5-carboxyamino-1-(5-phospho-D-ribosyl)imidazole + H(+) = 5-amino-1-(5-phospho-D-ribosyl)imidazole-4-carboxylate [RHEA:13193]

Sub-pathway: 5-amino-1-(5-phospho-D-ribosyl)imidazole-4-carboxamide from 5-amino-1-(5-phospho-D-ribosyl)imidazole-4-carboxylate
Step 1 of 2: phosphoribosylaminoimidazolesuccinocarboxamide synthase (EC 6.3.2.6). Genes: purC (GQF42_22085, A0A6I6MYW5), GQF42_15195 (A0A6I6N346)
  5-amino-1-(5-phospho-D-ribosyl)imidazole-4-carboxylate + L-aspartate + ATP = (2S)-2-[5-amino-1-(5-phospho-beta-D-ribosyl)imidazole-4-carboxamido]succinate + ADP + phosphate + 2 H(+) [RHEA:22628]
Step 2 of 2: adenylosuccinate lyase (EC 4.3.2.2). Genes: GQF42_08850 (A0A6I6MSP3)
  N(6)-(1,2-dicarboxyethyl)-AMP = fumarate + AMP [RHEA:16853]
  (2S)-2-[5-amino-1-(5-phospho-beta-D-ribosyl)imidazole-4-carboxamido]succinate = 5-amino-1-(5-phospho-beta-D-ribosyl)imidazole-4-carboxamide + fumarate [RHEA:23920]

Sub-pathway: formate from 10-formyl-5,6,7,8-tetrahydrofolate
Step 1 of 1: formyltetrahydrofolate deformylase (EC 3.5.1.10). Genes: purU (GQF42_20550, A0A6I6N8X5)
  (6R)-10-formyltetrahydrofolate + H2O = (6S)-5,6,7,8-tetrahydrofolate + formate + H(+) [RHEA:19833]
